MapMan bin: Phytohormone action > auxin > conjugation and degradation > indole-3-acetic acid carboxyl methyltransferase (MES17)
Species: Panicum hallii
Database: MapMan bin assignment (PLAZA 5.0)
Identifier: 11.2.3.2
Parent bin: Phytohormone action > auxin > conjugation and degradation

Genes assigned to this bin (3):
- Pahal.3G009200
- Pahal.3G009300
- Pahal.8G010300
